Pathway: Fatty acid elongation - Brettanomyces bruxellensis
KEGG pathway bbrx00062
Organism: Brettanomyces bruxellensis (Eukaryotes > Fungi > Ascomycetes > Pichiomycetes)
Derived from the reference map by orthology, which does not show that the pathway is active here.
Class: Metabolism > Lipid metabolism

Reactions
* trans-2,3-Dehydroacyl-CoA => Acyl-CoA. Acyl-CoA + NADP+ <=> trans-2,3-Dehydroacyl-CoA + NADPH + H+ (R07162, EC 1.3.1.38). Catalysed by mitochondrial enoyl-[acyl-carrier protein] reductase / trans-2-enoyl-CoA reductase: BRETT_000650.
* trans-Hex-2-enoyl-CoA => Hexanoyl-CoA. trans-Hex-2-enoyl-CoA + NADPH + H+ <=> Hexanoyl-CoA + NADP+ (R06985, EC 1.3.1.38). Catalysed by mitochondrial enoyl-[acyl-carrier protein] reductase / trans-2-enoyl-CoA reductase: BRETT_000650.
* trans-Oct-2-enoyl-CoA => Octanoyl-CoA. Octanoyl-CoA + NADP+ <=> trans-Oct-2-enoyl-CoA + NADPH + H+ (R03776, EC 1.3.1.38). Catalysed by mitochondrial enoyl-[acyl-carrier protein] reductase / trans-2-enoyl-CoA reductase: BRETT_000650.
* trans-Dec-2-enoyl-CoA => Decanoyl-CoA. Decanoyl-CoA + NADP+ <=> trans-Dec-2-enoyl-CoA + NADPH + H+ (R04753, EC 1.3.1.38). Catalysed by mitochondrial enoyl-[acyl-carrier protein] reductase / trans-2-enoyl-CoA reductase: BRETT_000650.
* 2-trans-Dodecenoyl-CoA => Lauroyl-CoA. Lauroyl-CoA + NADP+ <=> 2-trans-Dodecenoyl-CoA + NADPH + H+ (R03856, EC 1.3.1.38). Catalysed by mitochondrial enoyl-[acyl-carrier protein] reductase / trans-2-enoyl-CoA reductase: BRETT_000650.
* trans-Tetradec-2-enoyl-CoA => Tetradecanoyl-CoA. Tetradecanoyl-CoA + NADP+ <=> trans-Tetradec-2-enoyl-CoA + NADPH + H+ (R03989, EC 1.3.1.38). Catalysed by mitochondrial enoyl-[acyl-carrier protein] reductase / trans-2-enoyl-CoA reductase: BRETT_000650.
* trans-Hexadec-2-enoyl-CoA => Palmitoyl-CoA. Palmitoyl-CoA + NADP+ <=> trans-Hexadec-2-enoyl-CoA + NADPH + H+ (R01278, EC 1.3.1.38). Catalysed by mitochondrial enoyl-[acyl-carrier protein] reductase / trans-2-enoyl-CoA reductase: BRETT_000650.
* Palmitoyl-CoA => Hexadecanoic acid. Palmitoyl-CoA + H2O <=> CoA + Hexadecanoic acid (R01274, EC 3.1.2.22). Catalysed by palmitoyl-protein thioesterase: BRETT_001047.
* Malonyl-CoA + Very-long-chain acyl-CoA => Very-long-chain 3-oxoacyl-CoA. Very-long-chain acyl-CoA + Malonyl-CoA <=> Very-long-chain 3-oxoacyl-CoA + CO2 + CoA (R10825, EC 2.3.1.199). Catalysed by fatty acid elongase 2: ELO2 (BRETT_003288); fatty acid elongase 3: ELO3 (BRETT_002242).
* Very-long-chain 3-oxoacyl-CoA => Very-long-chain (3R)-3-hydroxyacyl-CoA. Very-long-chain (3R)-3-hydroxyacyl-CoA + NADP+ <=> Very-long-chain 3-oxoacyl-CoA + NADPH + H+ (R10826, EC 1.1.1.330). Catalysed by 17beta-estradiol 17-dehydrogenase / very-long-chain 3-oxoacyl-CoA reductase: BRETT_002857.
* Very-long-chain (3R)-3-hydroxyacyl-CoA => Very-long-chain trans-2,3-dehydroacyl-CoA. Very-long-chain (3R)-3-hydroxyacyl-CoA <=> Very-long-chain trans-2,3-dehydroacyl-CoA + H2O (R10827, EC 4.2.1.134). Catalysed by very-long-chain (3R)-3-hydroxyacyl-CoA dehydratase: BRETT_001992.
* Very-long-chain trans-2,3-dehydroacyl-CoA => Long-chain acyl-CoA. Very-long-chain acyl-CoA + NADP+ <=> Very-long-chain trans-2,3-dehydroacyl-CoA + NADPH + H+ (R10828, EC 1.3.1.93). Catalysed by very-long-chain enoyl-CoA reductase: BRETT_001603.

Modules complete in this genome
* Fatty acid elongation in endoplasmic reticulum (M00415)
